Gut microbiome atlas model msp_0820: Fructose and mannose metabolism
Organism: unclassified Lachnoclostridium (metagenomic species pangenome msp_0820)
13 reactions.
The model file names no subsystems; reactions are grouped by the subsystem or pathway that their identifiers have in BiGG, VMH, KEGG or MetaCyc, so a group may be only a fragment of its pathway.

- NAD + Sorbitol <=> NADH + H+ + D-Fructose in the cytosol. D-Glucitol:NAD+ 2-oxidoreductase (EC 1.1.1.14, 1.1.1.15), no gene assigned.
- H+ + D-Fructose + Protein N-pros-phosphohistidine => D-fructose-1-phosphate + Protein histidine in the cytosol. Protein-N(pai)-phosphohistidine:sugar N(pai)-phosphotransferase (EC 2.7.1.69), no gene assigned.
- ATP + D-fructose-1-phosphate => ADP + D-fructose-1,6-bisphosphate in the cytosol. ATP:D-fructose-1-phosphate 6-phosphotransferase (EC 2.7.1.56), no gene assigned.
- D-fructose-1-phosphate => Glycerone-phosphate + D-Glyceraldehyde in the cytosol. D-Fructose 1-phosphate D-glyceraldehyde-3-phosphate-lyase (EC 4.1.2.13), no gene assigned.
- L-Fuculose1-phosphate <=> Glycerone-phosphate + L-Lactaldehyde in the cytosol. L-Fuculose-1-phosphate lactaldehyde-lyase (EC 4.1.2.17), no gene assigned.
- L-Rhamnulose 1-phosphate <=> Glycerone-phosphate + L-Lactaldehyde in the cytosol. L-Rhamnulose-1-phosphate lactaldehyde-lyase (EC 4.1.2.19), no gene assigned.
- L-Rhamnose <=> L-Rhamnulose in the cytosol. L-Rhamnose ketol-isomerase (EC 5.3.1.14), no gene assigned.
- ATP + L-Rhamnulose <=> ADP + L-Rhamnulose 1-phosphate in the cytosol. ATP:L-rhamnulose 1-phosphotransferase (EC 2.7.1.5), no gene assigned.
- L-Fucose <=> L-Fuculose in the cytosol. L-Fucose ketol-isomerase (EC 5.3.1.25), no gene assigned.
- H+ + D-Mannose + Protein N-pros-phosphohistidine => D-mannose-6-phosphate + Protein histidine in the cytosol. Protein-N(pai)-phosphohistidine:sugar N(pai)-phosphotransferase (EC 2.7.1.69), no gene assigned.
- D-mannose-6-phosphate <=> D-Mannose1-phosphate in the cytosol. D-Mannose 6-phosphate 1,6-phosphomutase (EC 5.4.2.8), no gene assigned.
- GTP + D-Mannose1-phosphate <=> PPi + GDP-mannose in the cytosol. GTP:alpha-D-mannose-1-phosphate guanylyltransferase (EC 2.7.7.13), no gene assigned.
- NAD + L-Fucose <=> NADH + H+ + L-Fucono-1,5-lactone in the cytosol. L-fucose:NAD+ 1-oxidoreductase (EC 1.1.1.122), no gene assigned.